MapMan bin: Protein homeostasis > ubiquitin-proteasome system > ubiquitin-fold protein conjugation > Cullin-based ubiquitylation complexes > CUL3-BTB E3 ubiquitin ligase complexes > BTB/POZ substrate adaptor activities > substate adaptor (BT)
Species: Oryza alta
Database: MapMan bin assignment (PLAZA 5.0)
Identifier: 19.2.2.8.2.2.4
Parent bin: Protein homeostasis > ubiquitin-proteasome system > ubiquitin-fold protein conjugation > Cullin-based ubiquitylation complexes > CUL3-BTB E3 ubiquitin ligase complexes > BTB/POZ substrate adaptor activities

Genes assigned to this bin (6):
GWHGAZTO006388, GWHGAZTO030142, GWHGAZTO058729, GWHGAZTO058850, GWHGAZTO070973, GWHGAZTO079827
